Organism: Setaria viridis
Source: MapMan bin assignment (PLAZA 5.0)

Genes assigned to this bin (5):
LOC117852803, LOC117844210, LOC117863604, LOC117861656, LOC117849700

MapMan bin: Solute transport > carrier-mediated transport > DMT superfamily > solute transporter (TPPT)
Identifier: 24.2.1.7
Parent bin: Solute transport > carrier-mediated transport > DMT superfamily
